Organism: Amycolatopsis pretoriensis. Proteins placed by automatic annotation (unreviewed entries).

Member: molybdopterin molybdotransferase (EC 2.10.1.1). Genes: SAMN05421837_103944 (A0A1H5QN75), SAMN05421837_11134 (A0A1H5RE13)
  adenylyl-molybdopterin + molybdate = Mo-molybdopterin + AMP + H(+) [RHEA:35047]
Member: GTP 3',8-cyclase (EC 4.1.99.22). Genes: moaA (SAMN05421837_11184, A0A1H5RE66)
  GTP + AH2 + S-adenosyl-L-methionine = (8S)-3',8-cyclo-7,8-dihydroguanosine 5'-triphosphate + 5'-deoxyadenosine + L-methionine + A + H(+) [RHEA:49576]
Member: cyclic pyranopterin monophosphate synthase (EC 4.6.1.17). Genes: moaC (SAMN05421837_11178, A0A1H5RGI7)
  (8S)-3',8-cyclo-7,8-dihydroguanosine 5'-triphosphate = cyclic pyranopterin phosphate + diphosphate [RHEA:49580]
Other members. Genes: SAMN05421837_11179 (A0A1H5RG33)

Pathway: molybdopterin biosynthesis (cofactor biosynthesis) in Amycolatopsis pretoriensis.
